Vitamins and Cofactor Biosynthesis in Chromobacterium amazonense DSM 26508
Subsystem of EMBL GEMs Chromobacterium amazonense DSM 26508, a genome-scale metabolic model of Chromobacterium amazonense DSM 26508. It holds 4 reactions and 4 genes.
The model file names no subsystems; reactions are grouped by the subsystem or pathway that their identifiers have in BiGG, VMH, KEGG or MetaCyc, so a group may be only a fragment of its pathway.

reaction | equation | compartment | EC | gene rule | PMID
ACPS: Acyl Carrier Protein Synthase | CoA + H2O => 2 H+ + Pantetheine 4'-phosphate + Adenosine 3',5'-bisphosphate | cytosol | 3.6.1.- | WP_043625546.1 | -
MECDPDH4: 2C-methyl-D-erythritol 2,4 cyclodiphosphate dehydratase | 2-C-methyl-D-erythritol 2,4-cyclodiphosphate + H+ + Ferredoxin (reduced form 4:2) => 1-hydroxy-2-methyl-2-(E)-butenyl 4-diphosphate + H2O + Ferredoxin (oxidized form 4:2) | cytosol | - | WP_071108189.1 | -
PPNCL: Phosphopantothenate-cysteine ligase | D-4'-Phosphopantothenate + CTP + L-Cysteine => N-((R)-4-Phosphopantothenoyl)-L-cysteine + CDP + H+ + Phosphate | cytosol | 6.3.2.5 | WP_071109430.1 | -
PPPGO4: Protoporphyrinogen oxidase (anaerobic, FAD) | 3 FAD + Protoporphyrinogen IX => 3 FADH2 + Protoporphyrin | cytosol | - | WP_071109387.1 | -

Genes: WP_043625546.1, WP_071108189.1, WP_071109430.1, WP_071109387.1